Butanoate metabolism in Spiroplasma turonicum Tab4c
Subsystem of EMBL GEMs Spiroplasma turonicum Tab4c, a genome-scale metabolic model of Spiroplasma turonicum Tab4c. It holds 3 reactions and 1 gene.
The model file names no subsystems; reactions are grouped by the subsystem or pathway that their identifiers have in BiGG, VMH, KEGG or MetaCyc, so a group may be only a fragment of its pathway.

1. Butyrate kinase (BUTKr), EC 2.7.2.7
   ATP + Butyrate (n-C4:0) -> ADP + Butanoyl phosphate  (cytosol)

2. Phosphate butyryltransferase (PBUTT), EC 2.3.1.19
   Butanoyl-CoA + Phosphate <-> CoA + Butanoyl phosphate  (cytosol)
   Genes: WP_075048885.1

3. HCO3 equilibration reaction (HCO3E), EC 4.2.1.1
   CO2 + H2O <-> H+ + Bicarbonate  (cytosol)
   Genes: none (spontaneous)